Organism: Marchantia polymorpha
Source: MapMan bin assignment (MapMan store resource 538)

Genes assigned to this bin (1):
- mapoly0012s0124

MapMan bin: Amino acid metabolism > amino acid degradation > branched-chain amino acids > acyl-CoA dehydrogenase oxidation > electron transfer flavoprotein-ubiquinone oxidoreductase (ETF-QO)
Identifier: 4.6.7.8.2
Parent bin: Amino acid metabolism > amino acid degradation > branched-chain amino acids > acyl-CoA dehydrogenase oxidation
